# Aminoacyl-tRNA biosynthesis - Alcaligenes sp. NLF5-7
KEGG pathway alcn00970
Organism: Alcaligenes sp. NLF5-7 (Prokaryotes > Bacteria > Betaproteobacteria > Alcaligenes)
The steps and any description are KEGG's general ones. This genome's genes are matched to them by orthology.
Only part of this genome's gene assignments is listed here.
Class: Genetic Information Processing > Translation

[Reactions]
L-Tyrosine => L-Tyrosyl-tRNA(Tyr). ATP + L-Tyrosine + tRNA(Tyr) <=> AMP + Diphosphate + L-Tyrosyl-tRNA(Tyr) (R02918, EC 6.1.1.1). Catalysed by tyrosyl-tRNA synthetase: tyrS (MID00_11250).
L-Alanine => L-Alanyl-tRNA. ATP + L-Alanine + tRNA(Ala) <=> AMP + Diphosphate + L-Alanyl-tRNA (R03038, EC 6.1.1.7). Catalysed by alanyl-tRNA synthetase: alaS (MID00_15525).
L-Arginine => L-Arginyl-tRNA(Arg). ATP + L-Arginine + tRNA(Arg) <=> AMP + Diphosphate + L-Arginyl-tRNA(Arg) (R03646, EC 6.1.1.19). Catalysed by arginyl-tRNA synthetase: argS (MID00_07315).
L-Asparaginyl-tRNA(Asn) => L-Aspartyl-tRNA(Asn). L-Asparaginyl-tRNA(Asn) + L-Glutamate + Orthophosphate + ADP <=> L-Aspartyl-tRNA(Asn) + L-Glutamine + ATP + H2O (R04212, EC 6.3.5.6). Catalysed by aspartyl-tRNA(Asn)/glutamyl-tRNA(Gln) amidotransferase subunit B: gatB (MID00_10855); aspartyl-tRNA(Asn)/glutamyl-tRNA(Gln) amidotransferase subunit C: gatC (MID00_10865).
L-Cysteine => L-Cysteinyl-tRNA(Cys). ATP + L-Cysteine + tRNA(Cys) <=> AMP + Diphosphate + L-Cysteinyl-tRNA(Cys) (R03650, EC 6.1.1.16). Catalysed by cysteinyl-tRNA synthetase: cysS (MID00_02230).
L-Glutamine => Glutaminyl-tRNA. ATP + L-Glutamine + tRNA(Gln) <=> AMP + Diphosphate + Glutaminyl-tRNA (R03652, EC 6.1.1.18). Catalysed by glutaminyl-tRNA synthetase: MID00_03575.
Glutaminyl-tRNA => L-Glutamyl-tRNA(Gln). Glutaminyl-tRNA + L-Glutamate + Orthophosphate + ADP <=> L-Glutamyl-tRNA(Gln) + L-Glutamine + ATP + H2O (R03905, EC 6.3.5.7). Catalysed by aspartyl-tRNA(Asn)/glutamyl-tRNA(Gln) amidotransferase subunit B: gatB; aspartyl-tRNA(Asn)/glutamyl-tRNA(Gln) amidotransferase subunit C: gatC.
Glycine => Glycyl-tRNA(Gly). ATP + Glycine + tRNA(Gly) <=> AMP + Diphosphate + Glycyl-tRNA(Gly) (R03654, EC 6.1.1.14). Catalysed by glycyl-tRNA synthetase alpha chain: glyQ (MID00_03295); glycyl-tRNA synthetase beta chain: glyS (MID00_03300).
L-Histidine => L-Histidyl-tRNA(His). ATP + L-Histidine + tRNA(His) <=> AMP + Diphosphate + L-Histidyl-tRNA(His) (R03655, EC 6.1.1.21). Catalysed by histidyl-tRNA synthetase: hisS (MID00_15585).
L-Isoleucine => L-Isoleucyl-tRNA(Ile). ATP + L-Isoleucine + tRNA(Ile) <=> AMP + Diphosphate + L-Isoleucyl-tRNA(Ile) (R03656, EC 6.1.1.5). Catalysed by isoleucyl-tRNA synthetase: ileS (MID00_20145).
L-Leucine => L-Leucyl-tRNA. ATP + L-Leucine + tRNA(Leu) <=> AMP + Diphosphate + L-Leucyl-tRNA (R03657, EC 6.1.1.4). Catalysed by leucyl-tRNA synthetase: leuS (MID00_14545).
L-Lysine => L-Lysyl-tRNA. ATP + L-Lysine + tRNA(Lys) <=> AMP + Diphosphate + L-Lysyl-tRNA (R03658, EC 6.1.1.6). Catalysed by lysyl-tRNA synthetase, class II: lysS (MID00_19555).
L-Methionine => L-Methionyl-tRNA. ATP + L-Methionine + tRNA(Met) <=> AMP + Diphosphate + L-Methionyl-tRNA (R03659, EC 6.1.1.10). Catalysed by methionyl-tRNA synthetase: metG (MID00_04610).
L-Methionyl-tRNA + 10-Formyltetrahydrofolate <=> Tetrahydrofolate + N-Formylmethionyl-tRNA (R03940, EC 2.1.2.9). Catalysed by methionyl-tRNA formyltransferase: fmt (MID00_06885).
L-Phenylalanine => L-Phenylalanyl-tRNA(Phe). ATP + L-Phenylalanine + tRNA(Phe) <=> AMP + Diphosphate + L-Phenylalanyl-tRNA(Phe) (R03660, EC 6.1.1.20). Catalysed by phenylalanyl-tRNA synthetase alpha chain: pheS (MID00_18645); phenylalanyl-tRNA synthetase beta chain: pheT (MID00_18640).
L-Serine => L-Seryl-tRNA(Ser). ATP + L-Serine + tRNA(Ser) <=> AMP + Diphosphate + L-Seryl-tRNA(Ser) (R03662, EC 6.1.1.11). Catalysed by seryl-tRNA synthetase: serS (MID00_13890).
L-Threonine => L-Threonyl-tRNA(Thr). ATP + L-Threonine + tRNA(Thr) <=> AMP + Diphosphate + L-Threonyl-tRNA(Thr) (R03663, EC 6.1.1.3). Catalysed by threonyl-tRNA synthetase: thrS (MID00_18720).
L-Tryptophan => L-Tryptophanyl-tRNA(Trp). ATP + L-Tryptophan + tRNA(Trp) <=> AMP + Diphosphate + L-Tryptophanyl-tRNA(Trp) (R03664, EC 6.1.1.2). Catalysed by tryptophanyl-tRNA synthetase: MID00_01825.
L-Valine => L-Valyl-tRNA(Val). ATP + L-Valine + tRNA(Val) <=> AMP + Diphosphate + L-Valyl-tRNA(Val) (R03665, EC 6.1.1.9). Catalysed by valyl-tRNA synthetase: MID00_15560.
L-Aspartate => L-Aspartyl-tRNA(Asp). tRNA(Asp) + L-Aspartate + ATP <=> L-Aspartyl-tRNA(Asp) + Diphosphate + AMP (R05577, EC 6.1.1.12). Catalysed by aspartyl-tRNA synthetase: aspS (MID00_08900).
L-Glutamate => L-Glutamyl-tRNA(Glu). tRNA(Glu) + L-Glutamate + ATP <=> L-Glutamyl-tRNA(Glu) + Diphosphate + AMP (R05578, EC 6.1.1.17). Catalysed by glutamyl-tRNA synthetase: gltX (MID00_11160).
L-Serine => L-Seryl-tRNA(Sec). ATP + L-Serine + tRNA(Sec) <=> AMP + Diphosphate + L-Seryl-tRNA(Sec) (R08218, EC 6.1.1.11). Catalysed by seryl-tRNA synthetase: serS.
L-Seryl-tRNA(Sec) => L-Selenocysteinyl-tRNA(Sec). L-Seryl-tRNA(Sec) + Selenophosphoric acid <=> L-Selenocysteinyl-tRNA(Sec) + Orthophosphate (R08219, EC 2.9.1.1). Catalysed by L-seryl-tRNA(Ser) seleniumtransferase: selA (MID00_09810).

[Other genes on the map]
MID00_17025: tRNA-Cys [K14222]
MID00_04355: tRNA-Gln [K14223]
MID00_03965: tRNA-Glu [K14224]
MID00_02855: tRNA-Pro [K14232]
MID00_18465: tRNA-Pro [K14232]
MID00_09800: tRNA-Sec [K14238]
